Creatine biosynthesis in Grallaria varia

Class: Amine and polyamine biosynthesis. Proteins placed by automatic annotation (unreviewed entries).

Sub-pathway: creatine from L-arginine and glycine
Step 1 of 2: glycine amidinotransferase (EC 2.1.4.1). Genes: Gatm (GRAVAR_R04587, A0A7K9AG94)
  L-arginine + glycine = guanidinoacetate + L-ornithine [RHEA:13201]
